# Scpep1
Organism: Rattus norvegicus (translated from human by orthology)
Evidence: text mining, prediction, high-throughput screens or automatic expansion of pathway diagrams; not curated as such by hand
Identifier: A0A8I6AI52

Text-mined or predicted regulation:
Transcription factors without a cited paper, each regulates transcription of Scpep1: A0A8I5ZMQ8, Egr1, Esr1, Foxa1, Gata3, Hnf4a, Spi1, Tal1, Tfap2c, Zfp263 [PAZAR, DoRothEA confidence D]; Bach2 [ReMap, DoRothEA confidence D]